Chlorella Ohadii GEM (fayazsoleymani/c_ohadii_GEM): NAD/NADH phosphorylation and dephosphorylation
Organism: Chlorella ohadii
3 reactions and 1 gene.

1. flavin reductase;riboflavin reductase, EC 1.5.1.30
   2 H+ + riboflavin + NADPH => reduced riboflavin + NADP+  (mitochondrion)
   Genes: KAI7835603.1

2. tRXN_C05696_cy_ch
   3'-Phosphoadenylylselenate [cytoplasm] => 3'-Phosphoadenylylselenate [chloroplast]

3. tRXN_CPD-8079_th_cy
   1-(9Z-octadecenoyl)-2-(7Z,10Z,13Z-hexadecatrienoyl)-3-O-beta-D-galactosyl-sn-glycerol [thylakoidPlastid] => [GL0501] MGDG(18:1(9Z)/16:3(7Z,10Z,13Z)), prokaryotic [cytoplasm] Closed in the default model.